L-cysteine biosynthesis I

Organism: Musa acuminata
Source: BananaCyc enzyme list, placed on PMN pathways by enzyme name (computationally predicted pathway/genome database)

Identifier: CYSTSYN-PWY
Pathway class: L-cysteine Biosynthesis
Linked pathways: L-cysteine -> L-methionine biosynthesis I; L-serine -> L-serine biosynthesis I
Evidence in the reference record: experimental

Summary (from the reference record of this pathway):
Cysteine biosynthesis represents the final step of sulfate assimilatory reduction and the sole entry point of reduced sulfur into an organic form in plants. Serine provides the amino acid backbone for cysteine synthesis which proceeds via the acetyl-activated intermediate O-acetylserine. Cysteine is not only a protein constituent, but a substrate for methionine biosynthesis, and a precursor for the synthesis of essential molecules such as glutathione, thiamine, biotin and coenzyme A. Both enzymes and the whole pathway occur in plastids, cytosol, and mitochondria. There are possible cross-talk and compensation of cysteine biosynthesis among the three subcellular locations[PMID 17293560]. Regulation mechanisms (reviewed in[PMID 16386330]): SAT activity limits the rate of cysteine formation. The cytosolic SAT isoforms are feedback inhibited by cysteine. In addition, SAT activity is regulated via the cysteine synthase complex (CSC) which consists of a dimmer of homotrimer SAT and a homodimer OAS-TL. By forming the complex, SAT becomes active whereas OAS-TL becomes inactive. When sulfide is in limited supply and OAS accumulates, it triggers the dissociation of the CSC complex. Thus SAT becomes inactive and consequently the consumption of serine and acetyl-CoA stops. The Arabidopsis genome contains five SAT genes and nine OAS-TL genes. SAT1, 3 and 5 are the predominantly expressed isoforms. The high Km of SAT2 and 4 suggests these two isoforms not likely important for cysteine biosynthesis in vivo[PMID 15579666]. OAS-TL A1, B and C are the three most expressed OAS-TL genes and the activities of the three isoforms have been characterized[PMID 10940562].

Reactions in order:
1. L-serine + acetyl-CoA => O-acetyl-L-serine + coenzyme A (EC 2.3.1.30; SERINE-O-ACETTRAN-RXN)
   enzyme: serine acetyltransferase, encoded by MA05_G21470, MA06_G26610, MA01_G23640, MA03_G16620, MA04_G01040, MA02_G11180, MA08_G28170
2. O-acetyl-L-serine + hydrogen sulfide => L-cysteine + acetate + H+ (EC 2.5.1.47; ACSERLY-RXN)
   enzyme: O-acetylserine sulfhydrylase, encoded by MA05_G17890, MA05_G21910, MA11_G14450, MA03_G27240, MA03_G32130, MA08_G00270, MA02_G18420, MA04_G27940, MA09_G02360, MA09_G26210

Genes (17): MA05_G21470, MA06_G26610, MA01_G23640, MA03_G16620, MA04_G01040, MA02_G11180, MA08_G28170, MA05_G17890, MA05_G21910, MA11_G14450, MA03_G27240, MA03_G32130, MA08_G00270, MA02_G18420, MA04_G27940, MA09_G02360, MA09_G26210
